Chromatin organisation > chromatin structure > DNA wrapping > histone (H3)
Oryza alta, MapMan bin assignment (PLAZA 5.0)

Identifier: 12.1.1.3
Parent bin: Chromatin organisation > chromatin structure > DNA wrapping

Genes assigned to this bin (21):
GWHGAZTO006135 GWHGAZTO079219 GWHGAZTO062707 GWHGAZTO018919 GWHGAZTO024394 GWHGAZTO074504 GWHGAZTO010515 GWHGAZTO035052 GWHGAZTO070529 GWHGAZTO029525 GWHGAZTO085658 GWHGAZTO085912 GWHGAZTO018293 GWHGAZTO037040 GWHGAZTO058447 GWHGAZTO029839 GWHGAZTO085911 GWHGAZTO079528 GWHGAZTO037035 GWHGAZTO036754 GWHGAZTO037039
